CTP biosynthesis via de novo pathway in Stappia sediminis

Class: Pyrimidine metabolism. Proteins placed by automatic annotation (unreviewed entries).

Sub-pathway: UDP from UMP (UMPK route)
Step 1 of 1: UMP kinase (EC 2.7.4.22). Genes: pyrH (GR183_19075, A0A7X3S9K2)
  UMP + ATP = UDP + ADP [RHEA:24400]

Sub-pathway: CTP from UDP
Step 2 of 2: CTP synthase (glutamine hydrolyzing) (EC 6.3.4.2). Genes: pyrG (GR183_18960, A0A7X3LXP9)
  UTP + L-glutamine + ATP + H2O = CTP + L-glutamate + ADP + phosphate + 2 H(+) [RHEA:26426]
  UTP + NH4(+) + ATP = CTP + ADP + phosphate + 2 H(+) [RHEA:16597]
  L-glutamine + H2O = L-glutamate + NH4(+) [RHEA:15889]
